Biotin metabolism - Thermomicrobium roseum
KEGG pathway tro00780
Organism: Thermomicrobium roseum (Prokaryotes > Bacteria > Thermomicrobiota > Thermomicrobium)
Projected from a reference pathway through KEGG orthologs, so not all of it need apply to this organism.
Only part of this genome's gene assignments is listed here.
Class: Metabolism > Metabolism of cofactors and vitamins

Biotin (vitamin H or vitamin B7) is the essential cofactor of biotin-dependent carboxylases, such as pyruvate carboxylase and acetyl-CoA carboxylase. Mammals cannot synthesize biotin, while in bacteria, fungi, and plants it is synthesized from pimelate thioester through different pathways. In E. coli and many organisms, pimelate thioester is derived from malonyl-ACP. The pathway starts with the methylation to malonyl-ACP methyl ester, followed by the fatty acid chain elongation cycle to form pimeloyl-ACP methyl ester, which is then demethylated to form pimeloyl-ACP. Pimeloyl-ACP is converted to biotin through the final four steps in the biotin bicyclic ring assembly, which are conserved among biotin-producing organisms. In B. subtilis, biotin is derived from pimeloyl-ACP formed by oxidative cleavage of long-chain acyl-ACPs. Some bacteria synthesize biotin from pimeloyl-CoA derived from pimelate. Biotin is covalently attached to biotin-dependent carboxylase by biotin protein ligase, also known as holocarboxylase synthase in mammals, to form an active holocarboxylase. After degradation of the biotinylated carboxylase into biocytin, it is further degraded by biotinidase to release free biotin, which is recycled in holocarboxylase synthesis. Biotin is catabolized by beta-oxidation of the valeric acid side chain or oxidation of sulfur in the heterocyclic ring.

## Pimeloyl-ACP biosynthesis, BioC-BioH pathway, malonyl-ACP => pimeloyl-ACP (module M00572, partly present)
1. Malonyl-[acyl-carrier protein] => Malonyl-[acp] methyl ester. Reaction R09543.
2. Malonyl-[acp] methyl ester => 3-Ketoglutaryl-[acp] methyl ester. Malonyl-[acp] methyl ester + Malonyl-[acyl-carrier protein] <=> 3-Ketoglutaryl-[acp] methyl ester + CO2 + Acyl-carrier protein (R10115, EC 2.3.1.179). Catalysed by 3-oxoacyl-[acyl-carrier-protein] synthase II: trd_0527, trd_0797, fabF (trd_A0447).
3. 3-Ketoglutaryl-[acp] methyl ester => 3-Hydroxyglutaryl-[acp] methyl ester. 3-Ketoglutaryl-[acp] methyl ester + NADPH + H+ <=> 3-Hydroxyglutaryl-[acp] methyl ester + NADP+ (R10116, EC 1.1.1.100). Catalysed by 3-oxoacyl-[acyl-carrier protein] reductase: trd_0297, trd_0298, fabG (trd_1621), trd_A0087, trd_A0229, trd_A0230, trd_A0932.
4. 3-Hydroxyglutaryl-[acp] methyl ester => Enoylglutaryl-[acp] methyl ester. 3-Hydroxyglutaryl-[acp] methyl ester <=> Enoylglutaryl-[acp] methyl ester + H2O (R10117, EC 4.2.1.59). Catalysed by 3-hydroxyacyl-[acyl-carrier-protein] dehydratase: fabZ (trd_0661).
5. Enoylglutaryl-[acp] methyl ester => Glutaryl-[acp] methyl ester. Reaction R10118.
6. Glutaryl-[acp] methyl ester => 3-Ketopimeloyl-[acp] methyl ester. Glutaryl-[acp] methyl ester + Malonyl-[acyl-carrier protein] <=> 3-Ketopimeloyl-[acp] methyl ester + CO2 + Acyl-carrier protein (R10119, EC 2.3.1.179). Catalysed by 3-oxoacyl-[acyl-carrier-protein] synthase II: trd_0527, trd_0797, fabF.
7. 3-Ketopimeloyl-[acp] methyl ester => 3-Hydroxypimeloyl-[acp] methyl ester. 3-Ketopimeloyl-[acp] methyl ester + NADPH + H+ <=> 3-Hydroxypimeloyl-[acp] methyl ester + NADP+ (R10120, EC 1.1.1.100). Catalysed by 3-oxoacyl-[acyl-carrier protein] reductase: trd_0297, trd_0298, fabG, trd_A0087, trd_A0229, trd_A0230, trd_A0932.
8. 3-Hydroxypimeloyl-[acp] methyl ester => Enoylpimeloyl-[acp] methyl ester. 3-Hydroxypimeloyl-[acp] methyl ester <=> Enoylpimeloyl-[acp] methyl ester + H2O (R10121, EC 4.2.1.59). Catalysed by 3-hydroxyacyl-[acyl-carrier-protein] dehydratase: fabZ.
9. Enoylpimeloyl-[acp] methyl ester => Pimeloyl-[acyl-carrier protein] methyl ester. Reaction R10122.
10. Pimeloyl-[acyl-carrier protein] methyl ester => Pimeloyl-[acyl-carrier protein]. Reaction R09725.

## Further reactions
Biotin => Biotinyl-5'-AMP. ATP + Biotin <=> Diphosphate + Biotinyl-5'-AMP (R01074, EC 6.3.4.15). Catalysed by BirA family transcriptional regulator, biotin operon repressor / biotin---[acetyl-CoA-carboxylase] ligase: trd_0035.
Biotinyl-5'-AMP => Holo-[carboxylase]. Biotinyl-5'-AMP + Apo-[carboxylase] <=> AMP + Holo-[carboxylase] (R05145, EC 6.3.4.15). Catalysed by BirA family transcriptional regulator, biotin operon repressor / biotin---[acetyl-CoA-carboxylase] ligase: trd_0035.
